Riboflavin biosynthesis in Paraburkholderia antibiotica

Class: Cofactor biosynthesis. Proteins placed by automatic annotation (unreviewed entries).

Sub-pathway: 2-hydroxy-3-oxobutyl phosphate from D-ribulose 5-phosphate
Step 1 of 1: 3,4-dihydroxy-2-butanone-4-phosphate synthase (EC 4.1.99.12). Genes: ribB (HHL14_00665, A0A7X9X0Z5), ribB (HHL14_12705, A0A7X9X588)
  D-ribulose 5-phosphate = (2S)-2-hydroxy-3-oxobutyl phosphate + formate + H(+) [RHEA:18457]

Sub-pathway: 5-amino-6-(D-ribitylamino)uracil from GTP
Step 1 of 4: GTP cyclohydrolase II (EC 3.5.4.25). Genes: ribA (HHL14_04200, A0A7X9X239)
  GTP + 4 H2O = 2,5-diamino-6-hydroxy-4-(5-phosphoribosylamino)-pyrimidine + formate + 2 phosphate + 3 H(+) [RHEA:23704]
Step 2 of 4: diaminohydroxyphosphoribosylaminopyrimidine deaminase (EC 3.5.4.26); 5-amino-6-(5-phosphoribosylamino)uracil reductase (EC 1.1.1.193). Genes: ribD (HHL14_00710, A0A7X9X1K3)
  2,5-diamino-6-hydroxy-4-(5-phosphoribosylamino)-pyrimidine + H2O + H(+) = 5-amino-6-(5-phospho-D-ribosylamino)uracil + NH4(+) [RHEA:21868]
  5-amino-6-(5-phospho-D-ribitylamino)uracil + NADP(+) = 5-amino-6-(5-phospho-D-ribosylamino)uracil + NADPH + H(+) [RHEA:17845]

Sub-pathway: riboflavin from 2-hydroxy-3-oxobutyl phosphate and 5-amino-6-(D-ribitylamino)uracil
Step 1 of 2: 6,7-dimethyl-8-ribityllumazine synthase (EC 2.5.1.78). Genes: ribH (HHL14_00660, A0A7X9X0V4), ribH (HHL14_12790, A0A7X9X5B9)
  (2S)-2-hydroxy-3-oxobutyl phosphate + 5-amino-6-(D-ribitylamino)uracil = 6,7-dimethyl-8-(1-D-ribityl)lumazine + phosphate + 2 H2O + H(+) [RHEA:26152]
